EMBL GEMs Nocardia mikamii NBRC 108933: Cofactor and Prosthetic Group Biosynthesis
Organism: Nocardia mikamii NBRC 108933
116 reactions and 122 genes.
The model file names no subsystems; reactions are grouped by the subsystem or pathway that their identifiers have in BiGG, VMH, KEGG or MetaCyc, so a group may be only a fragment of its pathway.

- 4-amino-4-deoxychorismate => 4-Aminobenzoate + H+ + Pyruvate in the cytosol. 4-aminobenzoate synthase (EC 4.1.3.38), encoded by WP_062994421.1 or WP_062997742.1.
- 4-Aminobenzoate + 6-hydroxymethyl-dihydropterin pyrophosphate => Dihydropteroate + Diphosphate in the cytosol. Dihydropteroate synthase (EC 2.5.1.15), encoded by WP_062994543.1 or WP_084512713.1.
- ATP + Dihydropteroate + L-Glutamate => ADP + 7,8-Dihydrofolate + H+ + Phosphate in the cytosol. Dihydrofolate synthase (EC 6.3.2.17), encoded by WP_063001062.1.
- 7,8-Dihydrofolate + H+ + NADPH <=> NADP+ + 5,6,7,8-Tetrahydrofolate in the cytosol. Dihydrofolate reductase (EC 1.5.1.3), encoded by WP_062995890.1.
- Glyceraldehyde 3-phosphate + H+ + Pyruvate => CO2 + 1-deoxy-D-xylulose 5-phosphate in the cytosol. 1-deoxy-D-xylulose 5-phosphate synthase (EC 2.2.1.7), encoded by WP_062998510.1 or WP_063000196.1.
- 1-deoxy-D-xylulose 5-phosphate + H+ + NADPH => 2-C-methyl-D-erythritol 4-phosphate + NADP+ in the cytosol. 1-deoxy-D-xylulose reductoisomerase (EC 1.1.1.267), encoded by WP_063000928.1.
- 2-C-methyl-D-erythritol 4-phosphate + CTP + H+ => 4-(cytidine 5'-diphospho)-2-C-methyl-D-erythritol + Diphosphate in the cytosol. 2-C-methyl-D-erythritol 4-phosphate cytidylyltransferase (EC 2.7.7.60), encoded by WP_084512239.1.
- 4-(cytidine 5'-diphospho)-2-C-methyl-D-erythritol + ATP => 2-phospho-4-(cytidine 5'-diphospho)-2-C-methyl-D-erythritol + ADP + H+ in the cytosol. 4-(cytidine 5'-diphospho)-2-C-methyl-D-erythritol kinase (EC 2.7.1.148), encoded by WP_062995503.1.
- 2-phospho-4-(cytidine 5'-diphospho)-2-C-methyl-D-erythritol => 2-C-methyl-D-erythritol 2,4-cyclodiphosphate + CMP in the cytosol. 2-C-methyl-D-erythritol 2,4-cyclodiphosphate synthase (EC 4.6.1.12), encoded by WP_036497513.1.
- 2-C-methyl-D-erythritol 2,4-cyclodiphosphate + NADH => 1-hydroxy-2-methyl-2-(E)-butenyl 4-diphosphate + H2O + NAD+ in the cytosol. 2C-methyl-D-erythritol 2,4 cyclodiphosphate dehydratase, encoded by WP_062997369.1 or WP_063000174.1.
- H+ + 1-hydroxy-2-methyl-2-(E)-butenyl 4-diphosphate + NADH => Dimethylallyl diphosphate + H2O + NAD+ in the cytosol. 1-hydroxy-2-methyl-2-(E)-butenyl 4-diphosphate reductase (dmpp) (EC 1.17.1.2), encoded by WP_036500565.1 or WP_062995417.1.
- Dimethylallyl diphosphate + Isopentenyl diphosphate => Geranyl diphosphate + Diphosphate in the cytosol. Dimethylallyltranstransferase (EC 2.5.1.1), encoded by WP_063000192.1 or WP_084513079.1.
- Geranyl diphosphate + Isopentenyl diphosphate => Farnesyl diphosphate + Diphosphate in the cytosol. Geranyltranstransferase (EC 2.5.1.10), encoded by WP_051043102.1 or WP_063000930.1 or WP_084513079.1.
- Farnesyl diphosphate + 5 Isopentenyl diphosphate => All-trans-Octaprenyl diphosphate + 5 Diphosphate in the cytosol. Octaprenyl pyrophosphate synthase (EC 2.5.1.90), no gene assigned.
- 1,4-Dihydroxy-2-naphthoate + All-trans-Octaprenyl diphosphate => 2-Demethylmenaquinone 8 + CO2 + H+ + Diphosphate in the cytosol. 1,4-dihydroxy-2-naphthoate octaprenyltransferase, encoded by WP_063002237.1.
- 2-Demethylmenaquinone 8 + S-Adenosyl-L-methionine => S-Adenosyl-L-homocysteine + H+ + Menaquinone 8 in the cytosol. S-adenosylmethione:2-demethylmenaquinone methyltransferase, encoded by WP_039775068.1 or WP_084513135.1.
- Isopentenyl diphosphate <=> Dimethylallyl diphosphate in the cytosol. Isopentenyl-diphosphate D-isomerase (EC 5.3.3.2), encoded by WP_062997203.1 or WP_062999774.1.
- H+ + 1-hydroxy-2-methyl-2-(E)-butenyl 4-diphosphate + NADH => H2O + Isopentenyl diphosphate + NAD+ in the cytosol. 1-hydroxy-2-methyl-2-(E)-butenyl 4-diphosphate reductase (ipdp) (EC 1.17.1.2), encoded by WP_036500565.1 or WP_062995417.1.
- 1-deoxy-D-xylulose 5-phosphate + NAD+ + O-Phospho-4-hydroxy-L-threonine => CO2 + H+ + 2 H2O + NADH + Pyridoxine 5'-phosphate + Phosphate in the cytosol. Pyridoxine 5'-phosphate synthase, no gene assigned.
- O2 + Pyridoxine 5'-phosphate => Hydrogen peroxide + Pyridoxal 5'-phosphate in the cytosol. Pyridoxine 5'-phosphate oxidase (EC 1.4.3.5), encoded by WP_084512189.1.
- D-Alanine + Pyridoxal 5'-phosphate => Pyridoxamine 5'-phosphate + Pyruvate in the cytosol. D-alanine transaminase, no gene assigned.
- H2O + Pyridoxamine 5'-phosphate => Phosphate + Pyridoxamine in the cytosol. Hypothetical enyme (EC 3.1.3.74), encoded by WP_084513268.1.
- H2O + O2 + Pyridoxamine 5'-phosphate => Hydrogen peroxide + Ammonium + Pyridoxal 5'-phosphate in the cytosol. Pyridoxamine 5'-phosphate oxidase (EC 1.4.3.5), encoded by WP_084512189.1.
- L-Alanine + Pyridoxal 5'-phosphate => Pyridoxamine 5'-phosphate + Pyruvate in the cytosol. Alanine transaminase, no gene assigned.
- H2O + Pyridoxal 5'-phosphate => Phosphate + Pyridoxal in the cytosol. Pyridoxal 5-phosphate phosphatase (EC 3.1.3.74), encoded by WP_062994857.1 or WP_084513227.1 or WP_084513268.1.
- ATP + Pyridoxal => ADP + H+ + Pyridoxal 5'-phosphate in the cytosol. Pyridoxal kinase (EC 2.7.1.35), no gene assigned.
- H2O + Pyridoxine 5'-phosphate => Phosphate + Pyridoxine in the cytosol. Pyridoxine 5-phosphate phosphatase (EC 3.1.3.74), encoded by WP_084513227.1 or WP_084513268.1.
- ATP + L-Cysteine + 1-deoxy-D-xylulose 5-phosphate + L-Tyrosine => 4-Methyl-5-(2-phosphoethyl)-thiazole + L-Alanine + AMP + CO2 + H+ + H2O + Diphosphate + 4-Hydroxy-benzyl alcohol in the cytosol. Thiazole phosphate synthesis, encoded by WP_063001174.1 or WP_063001176.1.
- 2-Methyl-4-amino-5-hydroxymethylpyrimidine diphosphate + 4-Methyl-5-(2-phosphoethyl)-thiazole + H+ => Diphosphate + Thiamin monophosphate in the cytosol. Thiamine-phosphate diphosphorylase (EC 2.5.1.3), encoded by WP_084513243.1.
- ATP + Thiamin monophosphate => ADP + Thiamine diphosphate in the cytosol. Thiamine-phosphate kinase (EC 2.7.4.16), encoded by WP_084513183.1.
- 2-Oxoglutarate + H+ + Thiamine diphosphate => CO2 + Succinate semialdehyde-thiamin diphosphate anion in the cytosol. 2-oxoglutarate decarboxylase (EC 4.1.1.71), encoded by WP_063002243.1.
- Isochorismate + Succinate semialdehyde-thiamin diphosphate anion => 2-Succinyl-6-hydroxy-2,4-cyclohexadiene-1-carboxylate + Pyruvate + Thiamine diphosphate in the cytosol. 2-succinyl-6-hydroxy-2,4-cyclohexadiene 1-carboxylate synthase, encoded by WP_063002243.1.
- 2-Succinyl-6-hydroxy-2,4-cyclohexadiene-1-carboxylate => H2O + O-Succinylbenzoate in the cytosol. O-succinylbenzoate-CoA synthase (EC 4.2.1.113), encoded by WP_062995027.1.
- ATP + CoA + O-Succinylbenzoate => AMP + Diphosphate + O-Succinylbenzoyl-CoA in the cytosol. O-succinylbenzoate-CoA ligase (EC 6.2.1.26), encoded by WP_062994996.1 or WP_063002276.1.
- H+ + O-Succinylbenzoyl-CoA => 1,4-dihydroxy-2-napthoyl-CoA + H2O in the cytosol. 1,4-dihydroxy-2-napthoyl-CoA synthase, encoded by WP_063001718.1.
- 1,4-dihydroxy-2-napthoyl-CoA + H2O => CoA + 1,4-Dihydroxy-2-naphthoate + H+ in the cytosol. 1,4-dihydroxy-2-napthoyl-CoA thioesterase, no gene assigned.
- O-Succinylbenzoyl-CoA => CoA + 1,4-Dihydroxy-2-naphthoate in the cytosol. Naphthoate synthase (EC 4.1.3.36), encoded by WP_063001718.1 or WP_063002277.1.
- 2-Demethylmenaquinol 8 + S-Adenosyl-L-methionine => S-Adenosyl-L-homocysteine + H+ + Menaquinol 8 in the cytosol. S-adenosylmethione:2-demthylmenaquinole methyltransferase (menaquinone 8) (EC 2.1.1.163), encoded by WP_062998935.1 or WP_063001348.1 or WP_084513135.1.
- L-Aspartate + H+ => Beta-Alanine + CO2 in the cytosol. Aspartate 1-decarboxylase (EC 4.1.1.15), encoded by WP_062994538.1 or WP_084512787.1.
- Beta-Alanine + ATP + (R)-Pantoate => AMP + H+ + (R)-Pantothenate + Diphosphate in the cytosol. Pantothenate synthase (EC 6.3.2.1), encoded by WP_062994539.1.
- ATP + (R)-Pantothenate => D-4'-Phosphopantothenate + ADP + H+ in the cytosol. Pantothenate kinase (EC 2.7.1.33), encoded by WP_062994537.1 or WP_062995430.1 or WP_063002635.1.
- D-4'-Phosphopantothenate + CTP + L-Cysteine => N-((R)-4-Phosphopantothenoyl)-L-cysteine + CMP + H+ + Diphosphate in the cytosol. Phosphopantothenate-cysteine ligase (EC 6.3.2.5), encoded by WP_062997697.1.
- N-((R)-4-Phosphopantothenoyl)-L-cysteine + H+ => CO2 + Pantetheine 4'-phosphate in the cytosol. Phosphopantothenoylcysteine decarboxylase (EC 4.1.1.36), encoded by WP_062997697.1.
- ATP + H+ + Pantetheine 4'-phosphate => Dephospho-CoA + Diphosphate in the cytosol. Pantetheine-phosphate adenylyltransferase (EC 2.7.7.3), encoded by WP_030513019.1.
- ATP + Dephospho-CoA => ADP + CoA + H+ in the cytosol. Dephospho-CoA kinase (EC 2.7.1.24), encoded by WP_062998931.1.
- L-Aspartate + Fumarate => H+ + Iminoaspartate + Succinate in the cytosol. L-aspartate oxidase (EC 1.5.99), encoded by WP_062999811.1.
- Dihydroxyacetone phosphate + Iminoaspartate => 2 H2O + Phosphate + Quinolinate in the cytosol. Quinolinate synthase (EC 2.5.1.72), encoded by WP_062998998.1.
- 2 H+ + 5-Phospho-alpha-D-ribose 1-diphosphate + Quinolinate => CO2 + Nicotinate D-ribonucleotide + Diphosphate in the cytosol. Nicotinate-nucleotide diphosphorylase (carboxylating) (EC 2.4.2.19), encoded by WP_062999809.1.
- L-Aspartate + O2 => H+ + Hydrogen peroxide + Iminoaspartate in the cytosol. L-aspartate oxidase (EC 1.4.3.16), encoded by WP_063000648.1.
- L-Cysteine + Dethiobiotin => L-Alanine + Biotin + 2 H+ in the cytosol. Biotin synthase (ala-L producing), encoded by WP_030514661.1.
- Dethiobiotin + 2 Sulfur <=> Biotin + Hydrogen sulfide in the cytosol. Biotin synthase (EC 2.8.1.6), encoded by WP_030514661.1.
- ATP + Cobinamide + H+ <=> Adenosyl cobinamide + Inorganic triphosphate in the cytosol. Cobinamide adenyltransferase (EC 2.5.1.17), encoded by WP_063000911.1.
- ATP + Cob(I)alamin + H+ <=> Adenosylcobalamin + Inorganic triphosphate in the cytosol. Cob(I)alamin adenosyltransferase (EC 2.5.1.17), encoded by WP_063000911.1.
- ATP + Cobinamide + H2O => Adenosyl cobinamide + Phosphate + Diphosphate in the cytosol. Cobinamide adenyltransferase, no gene assigned.
- ATP + Cob(I)alamin + H2O => Adenosylcobalamin + Phosphate + Diphosphate in the cytosol. Cob(I)alamin adenosyltransferase (EC 2.5.1.17), no gene assigned.
- D-Ribulose 5-phosphate => 3,4-dihydroxy-2-butanone 4-phosphate + Formate + H+ in the cytosol. 3,4-Dihydroxy-2-butanone-4-phosphate synthase (EC 4.1.99.12), encoded by WP_062998442.1.
- 4-(1-D-Ribitylamino)-5-aminouracil + 3,4-dihydroxy-2-butanone 4-phosphate => 6,7-Dimethyl-8-(1-D-ribityl)lumazine + 2 H2O + Phosphate in the cytosol. Riboflavin synthase (EC 2.5.1.78), encoded by WP_036500001.1 or (WP_036502603.1 and WP_062997676.1).
- 2 6,7-Dimethyl-8-(1-D-ribityl)lumazine => 4-(1-D-Ribitylamino)-5-aminouracil + Riboflavin in the cytosol. Riboflavin synthase (EC 2.5.1.9), encoded by WP_036500001.1 or (WP_036502603.1 and WP_062997676.1).
- ATP + Riboflavin => ADP + FMN + H+ in the cytosol. Riboflavin kinase (EC 2.7.1.26), encoded by WP_062997494.1 or WP_063000096.1.
- ATP + FMN + H+ => FAD + Diphosphate in the cytosol. FMN adenylyltransferase (EC 2.7.7.2), encoded by WP_063000096.1.
- FMN + H+ + NADH => Reduced FMN + NAD+ in the cytosol. FMN reductase (EC 1.5.1.42), encoded by WP_062995015.1 or WP_062997245.1 or WP_062997629.1.
- FMN + H+ + NADPH => Reduced FMN + NADP+ in the cytosol. FMN reductase (EC 1.5.1.39), encoded by WP_062997245.1 or WP_062997629.1.
- D-Erythrose 4-phosphate + H2O + NAD+ <=> 4-Phospho-D-erythronate + 2 H+ + NADH in the cytosol. Erythrose 4-phosphate dehydrogenase (EC 1.2.1.72), no gene assigned.
- 4-Phospho-D-erythronate + NAD+ <=> H+ + NADH + 2-Oxo-3-hydroxy-4-phosphobutanoate in the cytosol. Erythronate 4-phosphate (4per) dehydrogenase (EC 1.1.1.290), no gene assigned.
- L-Glutamate + 2-Oxo-3-hydroxy-4-phosphobutanoate <=> 2-Oxoglutarate + O-Phospho-4-hydroxy-L-threonine in the cytosol. O-Phospho-4-hydroxy-L-threonine:2-oxoglutarate aminotransferase (EC 2.6.1.52), encoded by WP_062994372.1.
- H2O + O-Phospho-4-hydroxy-L-threonine => 4-Hydroxy-L-threonine + Phosphate in the cytosol. 4-Hydroxy-L-threonine synthase (EC 4.2.3.1), encoded by WP_062994010.1.
- 4-Hydroxy-L-threonine + ATP => ADP + H+ + O-Phospho-4-hydroxy-L-threonine in the cytosol. 4-Hydroxy-L-threonine kinase (EC 2.7.1), no gene assigned.
- ATP + GDP => AMP + H+ + Guanosine 3',5'-bis(diphosphate) in the cytosol. GDP diphosphokinase (EC 2.7.6.5), no gene assigned.
- H2O + Guanosine 3',5'-bis(diphosphate) => GDP + Diphosphate in the cytosol. Guanosine-3',5'-bis(diphosphate) 3'-diphosphatase (EC 3.1.7.2), encoded by WP_084512826.1.
- Oxidized glutathione + H+ + NADPH <=> 2 Reduced glutathione + NADP+ in the cytosol. Glutathione oxidoreductase (EC 1.8.1.7), no gene assigned.
- Formaldehyde + Reduced glutathione <=> Hydroxymethylglutathione in the cytosol. Formaldehyde glutathione ligase (spontaneous) (EC 4.4.1.22), spontaneous (no gene).
- Hydroxymethylglutathione + NAD+ <=> S-Formylglutathione + H+ + NADH in the cytosol. Formaldehyde dehydrogenase (EC 1.1.1, 1.1.1.284), encoded by WP_062995226.1 or WP_062998464.1.
- S-Formylglutathione + H2O => Formate + Reduced glutathione + H+ in the cytosol. S-Formylglutathione hydralase (EC 3.1.2.12), encoded by WP_062994442.1 or WP_062994842.1 or WP_063002397.1 or WP_084512414.1 or WP_084513290.1.
- GTP + H2O => 2-Amino-4-hydroxy-6-(erythro-1,2,3-trihydroxypropyl)dihydropteridine triphosphate + Formate + H+ in the cytosol. GTP cyclohydrolase I (EC 3.5.4.16), encoded by WP_062994544.1 or WP_063001245.1.
- 2-Amino-4-hydroxy-6-(erythro-1,2,3-trihydroxypropyl)dihydropteridine triphosphate + H2O => Dihydroneopterin monophosphate + H+ + Diphosphate in the cytosol. Dihydroneopterin triphosphate pyrophosphatase (EC 3.6.1.67), encoded by WP_030515214.1 or WP_063001518.1 or WP_063001568.1 or WP_063001701.1 or WP_063001846.1.
- Dihydroneopterin monophosphate + H2O => Dihydroneopterin + Phosphate in the cytosol. Dihydroneopterin monophosphate dephosphorylase (EC 3.6.1.-), encoded by WP_030515214.1 or WP_063001846.1 or WP_063920802.1.
- Dihydroneopterin <=> 6-hydroxymethyl dihydropterin + Glycolaldehyde in the cytosol. Dihydroneopterin aldolase reversible (EC 4.1.2.25), encoded by WP_062994542.1.
- 6-hydroxymethyl dihydropterin + ATP => 6-hydroxymethyl-dihydropterin pyrophosphate + AMP + H+ in the cytosol. 6-hydroxymethyl-dihydropterin pyrophosphokinase (EC 2.7.6.3), no gene assigned.
- GTP + 3 H2O => 2,5-Diamino-6-(ribosylamino)-4-(3H)-pyrimidinone 5'-phosphate + Formate + 2 H+ + Diphosphate in the cytosol. GTP cyclohydrolase II (25drapp) (EC 3.5.4.25), encoded by WP_062998442.1.
- 2,5-Diamino-6-(ribosylamino)-4-(3H)-pyrimidinone 5'-phosphate + H+ + H2O => 5-Amino-6-(5'-phosphoribosylamino)uracil + Ammonium in the cytosol. Diaminohydroxyphosphoribosylaminopryrimidine deaminase (25drapp) (EC 3.5.4.26), no gene assigned.
- 5-Amino-6-(5'-phosphoribosylamino)uracil + H+ + NADPH => 5-Amino-6-(5'-phosphoribitylamino)uracil + NADP+ in the cytosol. 5-amino-6-(5-phosphoribosylamino)uracil reductase (EC 1.1.1.193), encoded by WP_062998494.1.
- 5-Amino-6-(5'-phosphoribitylamino)uracil + H2O => 4-(1-D-Ribitylamino)-5-aminouracil + Phosphate in the cytosol. Pyrimidine phosphatase (EC 3.1.3.-), no gene assigned.
- ATP + GTP => AMP + Guanosine 3'-diphosphate 5'-triphosphate + H+ in the cytosol. GTP diphosphokinase (EC 2.7.6.5), encoded by WP_062997800.1 or WP_084512737.1.
- Guanosine 3'-diphosphate 5'-triphosphate + H2O => GTP + Diphosphate in the cytosol. Guanosine 3'-diphosphate 5'-triphosphate 3'-diphosphatase (EC 3.1.7.2), encoded by WP_084512826.1.
- 4-Amino-5-hydroxymethyl-2-methylpyrimidine + ATP => 4-Amino-2-methyl-5-phosphomethylpyrimidine + ADP + H+ in the cytosol. Hydroxymethylpyrimidine kinase (ATP) (EC 2.7.1.49), encoded by WP_063001163.1.
- 4-Amino-2-methyl-5-phosphomethylpyrimidine + ATP => 2-Methyl-4-amino-5-hydroxymethylpyrimidine diphosphate + ADP in the cytosol. Phosphomethylpyrimidine kinase (EC 2.7.4.7), encoded by WP_063001163.1.
- Chorismate <=> Isochorismate in the cytosol. Isochorismate synthase (EC 5.4.4.2), encoded by WP_062995063.1.
- H2O + Isochorismate => 2,3-Dihydro-2,3-dihydroxybenzoate + Pyruvate in the cytosol. Isochorismatase (EC 3.3.2.1), encoded by WP_063000636.1.
- 2,3-Dihydro-2,3-dihydroxybenzoate + NAD+ <=> 2,3-Dihydroxybenzoate + H+ + NADH in the cytosol. 2,3-dihydro-2,3-dihydroxybenzoate dehydrogenase (EC 1.3.1.28), encoded by WP_062996668.1 or WP_062998429.1 or WP_063000005.1.
- 2,3-Dihydroxybenzoate + ATP + H+ => (2,3-Dihydroxybenzoyl)adenylate + Diphosphate in the cytosol. 2,3-dihydroxybenzoate adenylate synthase (EC 2.7.7.58), encoded by WP_062994390.1.
- 3 (2,3-Dihydroxybenzoyl)adenylate + 3 L-seryl-AMP => 6 AMP + Enterochelin + 9 H+ in the cytosol. Enterochelin synthase, encoded by WP_084513216.1 or WP_084513291.1.
- 3 (2,3-Dihydroxybenzoyl)adenylate + 3 L-seryl-AMP => 6 AMP + Enterochelin + 6 H+ in the cytosol. Enterochelin synthase, encoded by WP_084513216.1.
- 3-Methyl-2-oxobutanoate + H2O + 5,10-Methylenetetrahydrofolate => 2-Dehydropantoate + 5,6,7,8-Tetrahydrofolate in the cytosol. 3-methyl-2-oxobutanoate hydroxymethyltransferase (EC 2.1.2.11), encoded by WP_062963535.1.
- 2-Dehydropantoate + H+ + NADPH => NADP+ + (R)-Pantoate in the cytosol. 2-dehydropantoate 2-reductase (EC 1.1.1.169), encoded by WP_084512943.1.
- H2O + NAD+ => AMP + 2 H+ + NMN in the cytosol. NAD diphosphatase (EC 3.6.1.9), encoded by WP_063001448.1 or WP_084513191.1.
- H2O + NMN => H+ + Nicotinamide + Alpha-D-Ribose 5-phosphate in the cytosol. NMN nucleosidase (EC 3.2.2.14), no gene assigned.
- H2O + Nicotinamide => Nicotinate + Ammonium in the cytosol. Nicotinamidase (EC 3.5.1.19), encoded by WP_062996692.1 or WP_063001332.1.
- ATP + H2O + Nicotinate + 5-Phospho-alpha-D-ribose 1-diphosphate => ADP + Nicotinate D-ribonucleotide + Phosphate + Diphosphate in the cytosol. Nicotinic acid mononucleotide pyrophosphorylase (EC 6.3.4.21), encoded by WP_063001333.1.
- ATP + NAD+ => ADP + H+ + NADP+ in the cytosol. NAD kinase (EC 2.7.1.23), encoded by WP_084513343.1.
- ATP + Deamino-NAD+ + Ammonium => AMP + H+ + NAD+ + Diphosphate in the cytosol. NAD synthase (nh3) (EC 6.3.1.5), encoded by WP_062999696.1.
- ATP + N Ribosylnicotinamide C11H15N2O5 => ADP + H+ + NMN in the cytosol. Ribosylnicotinamide kinase (EC 2.7.1.22), encoded by WP_063000654.1.
- ATP + H+ + L-Serine <=> Diphosphate + L-seryl-AMP in the cytosol. (L-seryl)adenylate synthase, encoded by WP_062995739.1.
- Coproporphyrinogen III + 2 H+ + O2 => 2 CO2 + 2 H2O + Protoporphyrinogen IX in the cytosol. Coproporphyrinogen oxidase (O2 required) (EC 1.3.3.3), encoded by WP_084513193.1.
- 1.5 O2 + Protoporphyrinogen IX => 3 H2O + Protoporphyrin in the cytosol. Protoporphyrinogen oxidase (aerobic) (EC 1.3.3.4), encoded by WP_062998502.1 or WP_063002381.1 or WP_084512042.1.
- Fe2+ + Protoporphyrin => 2 H+ + Protoheme in the cytosol. Ferrochelatase (EC 4.99.1.1), encoded by WP_062996184.1.
- L-Glutamate 1-semialdehyde <=> 5-Amino-4-oxopentanoate in the cytosol. Glutamate-1-semialdehyde aminotransferase (EC 5.4.3.8), encoded by WP_062995232.1 or WP_063002272.1.
- 2 5-Amino-4-oxopentanoate => H+ + 2 H2O + Porphobilinogen in the cytosol. Porphobilinogen synthase (EC 4.2.1.24), encoded by WP_063002213.1.
- H2O + 4 Porphobilinogen => Hydroxymethylbilane + 4 Ammonium in the cytosol. Hydroxymethylbilane synthase (EC 4.3.1.8), encoded by WP_063002270.1.
- Hydroxymethylbilane => H2O + Uroporphyrinogen III in the cytosol. Uroporphyrinogen-III synthase (EC 4.2.1.75), encoded by WP_036505992.1 or WP_063001494.1.
- 2 S-Adenosyl-L-methionine + Uroporphyrinogen III => 2 S-Adenosyl-L-homocysteine + Dihydrosirohydrochlorin + H+ in the cytosol. Uroporphyrinogen methyltransferase (EC 2.1.1.107), encoded by WP_063000138.1 or WP_063001494.1.
- Dihydrosirohydrochlorin + NAD+ => H+ + NADH + Sirohydrochlorin in the cytosol. Sirohydrochlorin dehydrogenase (NAD) (EC 1.3.1.76), encoded by WP_063000138.1.
- Fe2+ + Sirohydrochlorin => 3 H+ + Siroheme in the cytosol. Sirohydrochlorin ferrochelatase (EC 4.99.1.4), encoded by WP_063000138.1.
- Dihydrosirohydrochlorin + NAD+ => H+ + NADH + Sirohydrochlorin 2 in the cytosol. SHCHD3, encoded by WP_063000138.1.
- 4 H+ + Uroporphyrinogen III => 4 CO2 + Coproporphyrinogen III in the cytosol. Uroporphyrinogen decarboxylase (uroporphyrinogen III) (EC 4.1.1.37), encoded by WP_062998506.1.
- L-Glutamyl-tRNA(Glu) + H+ + NADPH => L-Glutamate 1-semialdehyde + NADP+ + TRNA (Glu) in the cytosol. Glutamyl-tRNA reductase (EC 1.2.1.70), encoded by WP_063002212.1.
- ATP + L-Glutamate + TRNA (Glu) => AMP + L-Glutamyl-tRNA(Glu) + Diphosphate in the cytosol. Glutamyl-tRNA synthetase (EC 6.1.1.24), encoded by WP_062994674.1.